One subsystem of Path2Models BMID000000142767, a genome-scale metabolic model of Burkholderia phenoliruptrix BR3459a: 3 reactions and 3 genes.
The model assigns no subsystems; reactions are grouped by the KEGG pathway of their KEGG reaction, so a group may be only a fragment of its pathway. Arrows are two-way because the pipeline did not curate directions.

reaction | equation | compartment | EC | gene rule | PMID
ATP:D-glucose 6-phosphotransferase | H(+) + beta-D-glucose 6-phosphate(2-) + ADP <=> ATP + D-glucopyranose | intracellular | 2.7.1.1, 2.7.1.2 | BUPH_05402 | -
FMNH2:NADP+ oxidoreductase | 2 H(+) + flavin mononucleotide + NADPH <=> FMNH2 + NADP(+) | intracellular | 1.5.1.-, 1.5.1.29, 1.5.1.38, 1.5.1.39 | BUPH_00453 or BUPH_01724 | -
FMNH2:NAD+ oxidoreductase | 2 H(+) + NADH(2-) + flavin mononucleotide <=> FMNH2 + NAD(+) | intracellular | 1.5.1.-, 1.5.1.29, 1.5.1.39, 1.5.1.41, 1.5.1.42 | BUPH_00453 or BUPH_01724 | -

Genes: BUPH_05402, BUPH_00453, BUPH_01724

Subsystem: Butirosin and neomycin biosynthesis